Tetrahydrofolate biosynthesis in Nocardioides oleivorans

Class: Cofactor biosynthesis. Proteins placed by automatic annotation (unreviewed entries).

Sub-pathway: 2-amino-4-hydroxy-6-hydroxymethyl-7,8-dihydropteridine diphosphate from 7,8-dihydroneopterin triphosphate
Step 3 of 4: dihydroneopterin aldolase (EC 4.1.2.25). Genes: folB (EUA93_04245, A0A4Q2S5N3)
  7,8-dihydroneopterin = 6-hydroxymethyl-7,8-dihydropterin + glycolaldehyde [RHEA:10540]
Step 4 of 4: 2-amino-4-hydroxy-6-hydroxymethyldihydropteridine diphosphokinase (EC 2.7.6.3). Genes: folK (EUA93_04240, A0A4Q2RZY0)
  6-hydroxymethyl-7,8-dihydropterin + ATP = (7,8-dihydropterin-6-yl)methyl diphosphate + AMP + H(+) [RHEA:11412]

Sub-pathway: 5,6,7,8-tetrahydrofolate from 7,8-dihydrofolate
Step 1 of 1: dihydrofolate reductase (EC 1.5.1.3). Genes: EUA93_18140 (A0A4Q2RVQ6)
  (6S)-5,6,7,8-tetrahydrofolate + NADP(+) = 7,8-dihydrofolate + NADPH + H(+) [RHEA:15009]
